Arachidonic acid metabolism in Pan paniscus
Subsystem of 9597 (GEMsforTrophicLevels), a genome-scale metabolic model of Pan paniscus. It holds 137 reactions and 99 genes.

- arachidonate + H+ + NADPH + O2 → 7-HETE + H2O + NADP+ in the cytosol. HMR_0931 (EC 1.14.14.1), encoded by ENSPPAG00000005917 or CYP2A13 or CYP4F11 or CYP3A43 or CYP2F1 or CYP1A2 or CYP4F8 or CYP4F12 or CYP19A1 or CYP2S1 or CYP2B6 or CYP4Z1 or CYP2A7 or CYP4B1 or CYP4X1 or CYP2C19 or CYP1A1 or CYP2E1 or CYP3A4 or CYP3A5 or CYP2C8 or CYP2J2 or CYP2U1 or CYP1B1.
- arachidonate + H+ + NADPH + O2 → 8-HETE + H2O + NADP+ in the cytosol. HMR_0932 (EC 1.14.14.1), encoded by ENSPPAG00000005917 or CYP2A13 or CYP4F11 or CYP3A43 or CYP2F1 or CYP1A2 or CYP4F8 or CYP4F12 or CYP19A1 or CYP2S1 or CYP2B6 or CYP4Z1 or CYP2A7 or CYP4B1 or CYP4X1 or CYP2C19 or CYP1A1 or CYP2E1 or CYP3A4 or CYP3A5 or CYP2C8 or CYP2J2 or CYP2U1 or CYP1B1.
- arachidonate + H+ + NADPH + O2 → 9-HETE + H2O + NADP+ in the cytosol. HMR_0933 (EC 1.14.14.1), encoded by ENSPPAG00000005917 or CYP2A13 or CYP4F11 or CYP3A43 or CYP2F1 or CYP1A2 or CYP4F8 or CYP4F12 or CYP19A1 or CYP2S1 or CYP2B6 or CYP4Z1 or CYP2A7 or CYP4B1 or CYP4X1 or CYP2C19 or CYP1A1 or CYP2E1 or CYP3A4 or CYP3A5 or CYP2C8 or CYP2J2 or CYP2U1 or CYP1B1.
- arachidonate + H+ + NADPH + O2 → 10-HETE + H2O + NADP+ in the cytosol. HMR_0934 (EC 1.14.14.1), encoded by ENSPPAG00000005917 or CYP2A13 or CYP4F11 or CYP3A43 or CYP2F1 or CYP1A2 or CYP4F8 or CYP4F12 or CYP19A1 or CYP2S1 or CYP2B6 or CYP4Z1 or CYP2A7 or CYP4B1 or CYP4X1 or CYP2C19 or CYP1A1 or CYP2E1 or CYP3A4 or CYP3A5 or CYP2C8 or CYP2J2 or CYP2U1 or CYP1B1.
- arachidonate + H+ + NADPH + O2 → 11-HETE + H2O + NADP+ in the cytosol. HMR_0935 (EC 1.14.14.1), encoded by ENSPPAG00000005917 or CYP2A13 or CYP4F11 or CYP3A43 or CYP2F1 or CYP1A2 or CYP4F8 or CYP4F12 or CYP19A1 or CYP2S1 or CYP2B6 or CYP4Z1 or CYP2A7 or CYP4B1 or CYP4X1 or CYP2C19 or CYP1A1 or CYP2E1 or CYP3A4 or CYP3A5 or CYP2C8 or CYP2J2 or CYP2U1 or CYP1B1.
- arachidonate + H+ + NADPH + O2 → 13-HETE + H2O + NADP+ in the cytosol. HMR_0936 (EC 1.14.14.1), encoded by ENSPPAG00000005917 or CYP2A13 or CYP4F11 or CYP3A43 or CYP2F1 or CYP1A2 or CYP4F8 or CYP4F12 or CYP19A1 or CYP2S1 or CYP2B6 or CYP4Z1 or CYP2A7 or CYP4B1 or CYP4X1 or CYP2C19 or CYP1A1 or CYP2E1 or CYP3A4 or CYP3A5 or CYP2C8 or CYP2J2 or CYP2U1 or CYP1B1.
- arachidonate + H+ + NADPH + O2 → 16(R)-HETE + H2O + NADP+ in the cytosol. HMR_0937 (EC 1.14.14.1), encoded by ENSPPAG00000005917 or CYP2A13 or CYP4F11 or CYP3A43 or CYP2F1 or CYP1A2 or CYP4F8 or CYP4F12 or CYP19A1 or CYP2S1 or CYP2B6 or CYP4Z1 or CYP2A7 or CYP4B1 or CYP4X1 or CYP2C19 or CYP1A1 or CYP2E1 or CYP3A4 or CYP3A5 or CYP2C8 or CYP2J2 or CYP2U1 or CYP1B1.
- arachidonate + H+ + NADPH + O2 → 17-HETE + H2O + NADP+ in the cytosol. HMR_0938 (EC 1.14.14.1), encoded by ENSPPAG00000005917 or CYP2A13 or CYP4F11 or CYP3A43 or CYP2F1 or CYP1A2 or CYP4F8 or CYP4F12 or CYP19A1 or CYP2S1 or CYP2B6 or CYP4Z1 or CYP2A7 or CYP4B1 or CYP4X1 or CYP2C19 or CYP1A1 or CYP2E1 or CYP3A4 or CYP3A5 or CYP2C8 or CYP2J2 or CYP2U1 or CYP1B1.
- arachidonate + H+ + NADPH + O2 → 18-HETE + H2O + NADP+ in the cytosol. HMR_0939 (EC 1.14.14.1), encoded by ENSPPAG00000005917 or CYP2A13 or CYP4F11 or CYP3A43 or CYP2F1 or CYP1A2 or CYP4F8 or CYP4F12 or CYP19A1 or CYP2S1 or CYP2B6 or CYP4Z1 or CYP2A7 or CYP4B1 or CYP4X1 or CYP2C19 or CYP1A1 or CYP2E1 or CYP3A4 or CYP3A5 or CYP2C8 or CYP2J2 or CYP2U1 or CYP1B1.
- arachidonate + H+ + NADPH + O2 → 19(S)-HETE + H2O + NADP+ in the cytosol. HMR_0940 (EC 1.14.14.1), encoded by ENSPPAG00000005917 or CYP2A13 or CYP4F11 or CYP3A43 or CYP2F1 or CYP1A2 or CYP4F8 or CYP4F12 or CYP19A1 or CYP2S1 or CYP2B6 or CYP4Z1 or CYP2A7 or CYP4B1 or CYP4X1 or CYP2C19 or CYP1A1 or CYP2E1 or CYP3A4 or CYP3A5 or CYP2C8 or CYP2J2 or CYP2U1 or CYP1B1.
- arachidonate + H+ + NADPH + O2 → 20-hydroxy-arachidonate + H2O + NADP+ in the cytosol. HMR_0941 (EC 1.14.15.3), encoded by CYP4A22 or CYP4A11.
- arachidonate + H+ + NADPH + O2 → 5,6-EET + H2O + NADP+ in the cytosol. Unspecific Monooxygenase (EC 1.14.14.1), encoded by ENSPPAG00000005917 or CYP2A13 or CYP4F11 or CYP3A43 or CYP2F1 or CYP1A2 or CYP4F8 or CYP4F12 or CYP19A1 or CYP2S1 or CYP2B6 or CYP4Z1 or CYP2A7 or CYP4B1 or CYP4X1 or CYP2C19 or CYP1A1 or CYP2E1 or CYP3A4 or CYP3A5 or CYP2C8 or CYP2J2 or CYP2U1 or CYP1B1.
- 5,6-EET + H2O → 5,6-DHET in the cytosol. HMR_0945 (EC 3.3.2.9, 3.3.2.10), encoded by EPHX2 or EPHX1.
- arachidonate + FADH2 + O2 → 5,6-EET + FAD + H2O in the cytosol. HMR_0943 (EC 1.14.14.1), encoded by ENSPPAG00000005917 or CYP2A13 or CYP4F11 or CYP3A43 or CYP2F1 or CYP1A2 or CYP4F8 or CYP4F12 or CYP19A1 or CYP2S1 or CYP2B6 or CYP4Z1 or CYP2A7 or CYP4B1 or CYP4X1 or CYP2C19 or CYP1A1 or CYP2E1 or CYP3A4 or CYP3A5 or CYP2C8 or CYP2J2 or CYP2U1 or CYP1B1. PMID 8651708.
- arachidonate + FADH2 + O2 → 5,6-EET + FAD + H2O in the endoplasmic reticulum. HMR_0944 (EC 1.14.14.1), encoded by ENSPPAG00000005917 or CYP2A13 or CYP4F11 or CYP3A43 or CYP2F1 or CYP1A2 or CYP4F8 or CYP4F12 or CYP19A1 or CYP2S1 or CYP2B6 or CYP4Z1 or CYP2A7 or CYP4B1 or CYP4X1 or CYP2C19 or CYP1A1 or CYP2E1 or CYP3A4 or CYP3A5 or CYP2C8 or CYP2J2 or CYP2U1 or CYP1B1. PMID 8651708.
- arachidonate + H+ + NADPH + O2 → 8,9-EET + H2O + NADP+ in the cytosol. Unspecific Monooxygenase (EC 1.14.14.1), encoded by ENSPPAG00000005917 or CYP2A13 or CYP4F11 or CYP3A43 or CYP2F1 or CYP1A2 or CYP4F8 or CYP4F12 or CYP19A1 or CYP2S1 or CYP2B6 or CYP4Z1 or CYP2A7 or CYP4B1 or CYP4X1 or CYP2C19 or CYP1A1 or CYP2E1 or CYP3A4 or CYP3A5 or CYP2C8 or CYP2J2 or CYP2U1 or CYP1B1.
- 8,9-EET + H2O → 8,9-DHET in the cytosol. HMR_0949 (EC 3.3.2.9, 3.3.2.10), encoded by EPHX2 or EPHX1.
- arachidonate + FADH2 + O2 → 8,9-EET + FAD + H2O in the cytosol. HMR_0947 (EC 1.14.14.1), encoded by ENSPPAG00000005917 or CYP2A13 or CYP4F11 or CYP3A43 or CYP2F1 or CYP1A2 or CYP4F8 or CYP4F12 or CYP19A1 or CYP2S1 or CYP2B6 or CYP4Z1 or CYP2A7 or CYP4B1 or CYP4X1 or CYP2C19 or CYP1A1 or CYP2E1 or CYP3A4 or CYP3A5 or CYP2C8 or CYP2J2 or CYP2U1 or CYP1B1. PMID 8651708.
- arachidonate + FADH2 + O2 → 8,9-EET + FAD + H2O in the endoplasmic reticulum. HMR_0948 (EC 1.14.14.1), encoded by ENSPPAG00000005917 or CYP2A13 or CYP4F11 or CYP3A43 or CYP2F1 or CYP1A2 or CYP4F8 or CYP4F12 or CYP19A1 or CYP2S1 or CYP2B6 or CYP4Z1 or CYP2A7 or CYP4B1 or CYP4X1 or CYP2C19 or CYP1A1 or CYP2E1 or CYP3A4 or CYP3A5 or CYP2C8 or CYP2J2 or CYP2U1 or CYP1B1. PMID 8651708.
- arachidonate + H+ + NADPH + O2 → 11,12-EET + H2O + NADP+ in the cytosol. HMR 0950 (EC 1.14.14.1), encoded by ENSPPAG00000005917 or CYP2A13 or CYP4F11 or CYP3A43 or CYP2F1 or CYP1A2 or CYP4F8 or CYP4F12 or CYP19A1 or CYP2S1 or CYP2B6 or CYP4Z1 or CYP2A7 or CYP4B1 or CYP4X1 or CYP2C19 or CYP1A1 or CYP2E1 or CYP3A4 or CYP3A5 or CYP2C8 or CYP2J2 or CYP2U1 or CYP1B1.
- 11,12-EET + H2O → 11,12-DHET in the cytosol. HMR_0953 (EC 3.3.2.9, 3.3.2.10), encoded by EPHX2 or EPHX1.
- 11,12-EET + ATP + CoA + 2 H2O + NAD+ + O2 → 9,10-epoxy-(6Z,12Z)-octadecadienoic acid + acetyl-CoA + AMP + H2O2 + NADH + PPi in the cytosol. HMR_1065 (EC 1.1.1.35, 1.3.3.6, 2.3.1.154, 2.3.1.16, 3.1.2.2, 4.2.1.17, 5.1.99.4, 6.2.1.-), encoded by ACOT7 or ACOT2 or ACOX3 or SLC27A3 or AASDH or HSD17B10 or ACSF3 or HADH or ACOT8 or ECHS1 or ACOX1 or BAAT or ACOT4 or ACAA2 or HADHB or SLC27A4 or ACSF2 or HSD17B4 or SLC27A1 or SLC27A2 or ENSPPAG00000043217 or ACAA1 or HADHA.
- 9,10-epoxy-(6Z,12Z)-octadecadienoic acid + ATP + CoA + 2 H2O + NAD+ + O2 → 7,8-epoxy-(4Z,10Z)-hexadecadienoic acid + acetyl-CoA + AMP + 2 H+ + H2O2 + NADH + PPi in the cytosol. HMR_1066 (EC 1.1.1.35, 1.3.3.6, 2.3.1.154, 2.3.1.16, 3.1.2.2, 4.2.1.17, 5.1.99.4, 6.2.1.-), encoded by ACOT7 or ACOT2 or ACOX3 or SLC27A3 or AASDH or HSD17B10 or ACSF3 or HADH or ACOT8 or ECHS1 or ACOX1 or BAAT or ACOT4 or ACAA2 or HADHB or SLC27A4 or ACSF2 or HSD17B4 or SLC27A1 or SLC27A2 or ENSPPAG00000043217 or ACAA1 or HADHA.
- 7,8-epoxy-(4Z,10Z)-hexadecadienoic acid + ATP + CoA + 2 H2O + NAD+ + O2 → 5,6-epoxy-(8Z)-tetradecenoic acid + acetyl-CoA + AMP + H2O2 + NADH + PPi in the cytosol. HMR_1067 (EC 1.1.1.35, 1.3.3.6, 2.3.1.154, 2.3.1.16, 3.1.2.2, 4.2.1.17, 5.1.99.4, 6.2.1.-), encoded by ACOT7 or ACOT2 or ACOX3 or SLC27A3 or AASDH or HSD17B10 or ACSF3 or HADH or ACOT8 or ECHS1 or ACOX1 or BAAT or ACOT4 or ACAA2 or HADHB or SLC27A4 or ACSF2 or HSD17B4 or SLC27A1 or SLC27A2 or ENSPPAG00000043217 or ACAA1 or HADHA.
- arachidonate + FADH2 + O2 → 11,12-EET + FAD + H2O in the cytosol. HMR_0951 (EC 1.14.14.1), encoded by ENSPPAG00000005917 or CYP2A13 or CYP4F11 or CYP3A43 or CYP2F1 or CYP1A2 or CYP4F8 or CYP4F12 or CYP19A1 or CYP2S1 or CYP2B6 or CYP4Z1 or CYP2A7 or CYP4B1 or CYP4X1 or CYP2C19 or CYP1A1 or CYP2E1 or CYP3A4 or CYP3A5 or CYP2C8 or CYP2J2 or CYP2U1 or CYP1B1. PMID 8651708.
- arachidonate + H+ + NADPH + O2 → 14,15-EET + H2O + NADP+ in the cytosol. HMR 0954 (EC 1.14.14.1), encoded by ENSPPAG00000005917 or CYP2A13 or CYP4F11 or CYP3A43 or CYP2F1 or CYP1A2 or CYP4F8 or CYP4F12 or CYP19A1 or CYP2S1 or CYP2B6 or CYP4Z1 or CYP2A7 or CYP4B1 or CYP4X1 or CYP2C19 or CYP1A1 or CYP2E1 or CYP3A4 or CYP3A5 or CYP2C8 or CYP2J2 or CYP2U1 or CYP1B1.
- 14,15-EET + H2O → 14,15-DHET in the cytosol. HMR_0957 (EC 3.3.2.9, 3.3.2.10), encoded by EPHX2 or EPHX1.
- 14,15-EET + ATP + CoA + 2 H2O + NAD+ + O2 → 12,13-epoxy-(6Z,9Z)-octadecadienoic acid + acetyl-CoA + AMP + H2O2 + NADH + PPi in the cytosol. HMR_1068 (EC 1.1.1.35, 1.3.3.6, 2.3.1.154, 2.3.1.16, 3.1.2.2, 4.2.1.17, 5.1.99.4, 6.2.1.-), encoded by ACOT7 or ACOT2 or ACOX3 or SLC27A3 or AASDH or HSD17B10 or ACSF3 or HADH or ACOT8 or ECHS1 or ACOX1 or BAAT or ACOT4 or ACAA2 or HADHB or SLC27A4 or ACSF2 or HSD17B4 or SLC27A1 or SLC27A2 or ENSPPAG00000043217 or ACAA1 or HADHA.
- 12,13-epoxy-(6Z,9Z)-octadecadienoic acid + ATP + CoA + 2 H2O + NAD+ + O2 → 10,11-epoxy-(4Z,7Z)-hexadecadienoic acid + acetyl-CoA + AMP + 2 H+ + H2O2 + NADH + PPi in the cytosol. HMR_1069 (EC 1.1.1.35, 1.3.3.6, 2.3.1.154, 2.3.1.16, 3.1.2.2, 4.2.1.17, 5.1.99.4, 6.2.1.-), encoded by ACOT7 or ACOT2 or ACOX3 or SLC27A3 or AASDH or HSD17B10 or ACSF3 or HADH or ACOT8 or ECHS1 or ACOX1 or BAAT or ACOT4 or ACAA2 or HADHB or SLC27A4 or ACSF2 or HSD17B4 or SLC27A1 or SLC27A2 or ENSPPAG00000043217 or ACAA1 or HADHA.
- 10,11-epoxy-(4Z,7Z)-hexadecadienoic acid + ATP + CoA + H+ + 2 H2O + NAD+ + O2 → 8,9-epoxy-(5Z)-tetradecenoic acid + acetyl-CoA + AMP + H2O2 + NADH + PPi in the cytosol. HMR_1070 (EC 1.1.1.35, 1.3.3.6, 2.3.1.154, 2.3.1.16, 3.1.2.2, 4.2.1.17, 5.1.99.4, 6.2.1.-), encoded by ACOT7 or ACOT2 or ACOX3 or SLC27A3 or AASDH or HSD17B10 or ACSF3 or HADH or ACOT8 or ECHS1 or ACOX1 or BAAT or ACOT4 or ACAA2 or HADHB or SLC27A4 or ACSF2 or HSD17B4 or SLC27A1 or SLC27A2 or ENSPPAG00000043217 or ACAA1 or HADHA.
- arachidonate + FADH2 + O2 → 14,15-EET + FAD + H2O in the cytosol. HMR_0955 (EC 1.14.14.1), encoded by ENSPPAG00000005917 or CYP2A13 or CYP4F11 or CYP3A43 or CYP2F1 or CYP1A2 or CYP4F8 or CYP4F12 or CYP19A1 or CYP2S1 or CYP2B6 or CYP4Z1 or CYP2A7 or CYP4B1 or CYP4X1 or CYP2C19 or CYP1A1 or CYP2E1 or CYP3A4 or CYP3A5 or CYP2C8 or CYP2J2 or CYP2U1 or CYP1B1. PMID 8651708.
- arachidonate + FADH2 + O2 → 14,15-EET + FAD + H2O in the endoplasmic reticulum. HMR_0956 (EC 1.14.14.1), encoded by ENSPPAG00000005917 or CYP2A13 or CYP4F11 or CYP3A43 or CYP2F1 or CYP1A2 or CYP4F8 or CYP4F12 or CYP19A1 or CYP2S1 or CYP2B6 or CYP4Z1 or CYP2A7 or CYP4B1 or CYP4X1 or CYP2C19 or CYP1A1 or CYP2E1 or CYP3A4 or CYP3A5 or CYP2C8 or CYP2J2 or CYP2U1 or CYP1B1. PMID 8651708.
- arachidonate + O2 → 5(S)-HPETE in the cytosol. HMR_0958 (EC 1.13.11.34), encoded by ALOX5. PMID 3118366, 3164719, 3006030.
- 5(S)-HPETE → H2O + leukotriene A4 in the cytosol. HMR_0959 (EC 1.13.11.34), encoded by ALOX5. PMID 3164719, 3118366, 3006030.
- 5(S)-HPETE + 2 GSH → 5(S)-HETE + GSSG + H2O in the cytosol. Glutathione Peroxidase (EC 1.11.1.9), encoded by GPX2 or GPX6 or GPX3 or GPX8 or GPX7 or GPX4 or GPX5 or LOC100989391 or GPX1.
- 5(S)-HETE + 2 H+ + O2 → H2O + leukotriene B4 in the cytosol. HMR_0961 (EC 1.13.11.31), encoded by ALOX12. PMID 1326548, 7929234.
- leukotriene B4 + NADP+ ⇌ 5-oxo-12-HETE + H+ + NADPH in the cytosol. Carbonyl Reductase (NADPH) (EC 1.1.1.184), encoded by CBR3 or CBR1. PMID 1326548, 7929234.
- 5-oxo-12-HETE ⇌ 5-oxo-6-trans-LTB4 in the cytosol. HMR 0979, no gene assigned. PMID 1326548, 7929234.
- 5,12-DiHETE + NADP+ ⇌ 5-oxo-12-HETE + H+ + NADPH in the cytosol. Carbonyl Reductase (NADPH) (EC 1.1.1.184), encoded by CBR3 or CBR1 or DHRS4. PMID 7929234, 1326548.
- H+ + leukotriene B4 + NADPH + O2 → 5,12,20-TriHETE + H2O + NADP+ in the cytosol. Leukotriene-B4 20-Monooxygenase (EC 1.14.13.30), no gene assigned. PMID 10224163, 2377602, 9837935.
- 5(S)-HETE + H+ + NADPH + O2 → 20-hydroxy-5S-HETE + H2O + NADP+ in the cytosol. HMR_0969 (EC 1.14.13.30), encoded by CYP4F11 or CYP4F2 or CYP4F8 or CYP4F3 or CYP4F22. PMID 7929234, 1326548.
- 5(S)-HETE + 2 H+ + O2 → 5,15-DiHETE + H2O in the cytosol. HMR_0971 (EC 1.13.11.34), encoded by ALOX5. PMID 1326548, 7929234.
- 5(S)-HETE + NADP+ ⇌ 5-oxo-ETE + H+ + NADPH in the cytosol. HMR_0973 (EC 1.1.1.184), encoded by CBR3 or CBR1 or DHRS4. PMID 1326548, 7929234.
- 5-oxo-ETE + 2 H+ + O2 → 5-oxo-12-HETE + H2O in the cytosol. HMR_0976 (EC 1.13.11.31), encoded by ALOX12. PMID 7929234, 1326548.
- 2 5-oxo-ETE + O2 → 2 5-oxo-12-HETE in the cytosol. Arachidonate 12-Lipoxygenase (EC 1.13.11.31), encoded by ALOX12. PMID 1326548, 7929234.
- 15(S)-HETE + GSSG + H2O ⇌ 15(S)-HPETE + 2 GSH in the cytosol. HMR_0988 (EC 1.11.1.9), encoded by GPX2 or GPX6 or GPX3 or GPX8 or GPX7 or GPX4 or GPX5 or LOC100989391 or GPX1.
- 15(S)-HPETE ⇌ 15H-11,12-EETA in the cytosol. HMR_0991 (EC 1.14.14.1), encoded by ENSPPAG00000005917 or CYP2A13 or CYP4F11 or CYP3A43 or CYP2F1 or CYP1A2 or CYP4F8 or CYP4F12 or CYP19A1 or CYP2S1 or CYP2B6 or CYP4Z1 or CYP2A7 or CYP4B1 or CYP4X1 or CYP2C19 or CYP1A1 or CYP2E1 or CYP3A4 or CYP3A5 or CYP2C8 or CYP2J2 or CYP2U1 or CYP1B1.
- 11,12,15-THETA ⇌ 15H-11,12-EETA + H2O in the cytosol. HMR_0992 (EC 1.14.14.1), encoded by ENSPPAG00000005917 or CYP2A13 or CYP4F11 or CYP3A43 or CYP2F1 or CYP1A2 or CYP4F8 or CYP4F12 or CYP19A1 or CYP2S1 or CYP2B6 or CYP4Z1 or CYP2A7 or CYP4B1 or CYP4X1 or CYP2C19 or CYP1A1 or CYP2E1 or CYP3A4 or CYP3A5 or CYP2C8 or CYP2J2 or CYP2U1 or CYP1B1.
- 11h-14,15-EETA ⇌ 15(S)-HPETE in the cytosol. HMR_0993 (EC 1.14.14.1), encoded by ENSPPAG00000005917 or CYP2A13 or CYP4F11 or CYP3A43 or CYP2F1 or CYP1A2 or CYP4F8 or CYP4F12 or CYP19A1 or CYP2S1 or CYP2B6 or CYP4Z1 or CYP2A7 or CYP4B1 or CYP4X1 or CYP2C19 or CYP1A1 or CYP2E1 or CYP3A4 or CYP3A5 or CYP2C8 or CYP2J2 or CYP2U1 or CYP1B1.
- 14,15-DiHETE ⇌ 15(S)-HPETE in the cytosol. HMR_1010 (EC 1.13.11.31), encoded by ALOX12. PMID 10224163.
- 15(S)-HPETE + O2 → 5,6-epoxytetraene + H2O2 in the cytosol. HMR_1015 (EC 1.13.11.34), encoded by ALOX5. PMID 9870464, 11323741.
- 5,6-epoxytetraene + H2O ⇌ lipoxin B4 in the cytosol. HMR_1020 (EC 3.3.2.9, 3.3.2.10), encoded by EPHX2 or EPHX1. PMID 11323741, 9870464.
- 5,6-epoxytetraene + H2O ⇌ lipoxin A4 in the cytosol. HMR_1025 (EC 3.3.2.9, 3.3.2.10), encoded by EPHX2 or EPHX1. PMID 9870464, 11323741.
- 12(S)-HPETE + 2 GSH → 12(S)-HETE + GSSG + H2O in the cytosol. Arachidonate 12-Lipoxygenase (EC 1.13.11.31), encoded by ALOX12.
- 12(S)-HETE + NADP+ → 12-oxoETE + H+ + NADPH in the cytosol. HMR_1040, no gene assigned.
- 12(S)-HETE + H+ + NADPH + O2 → 12,20-diHETE + H2O + NADP+ in the cytosol. HMR_1071 (EC 1.14.13.30), encoded by CYP4F11 or CYP4F2 or CYP4F8 or CYP4F3 or CYP4F22. PMID 3040745.
- 12(S)-HETE + 2 H+ + O2 → 11,12-dihydroxy-(5E,7E,9E,14Z)-eicosatetraenoate + H2O in the cytosol. HMR_1073 (EC 1.13.11.31), encoded by ALOX12.
- 12(S)-HETE + H+ + NADH ⇌ 12-hetre + NAD+ in the cytosol. HMR_1074 (EC 1.3.1.-), encoded by PTGR1 or TECRL or HSD17B12.
- 12(S)-HETE + 2 H+ + O2 → H2O + leukotriene B4 in the cytosol. HMR_1075 (EC 1.13.11.34), encoded by ALOX5. PMID 9837935, 2377602, 10224163.
- GSH + hepoxilin A3 ⇌ hepoxilin A3-c in the cytosol. HMR_1050 (EC 2.5.1.18), encoded by GSTK1 or ENSPPAG00000024775 or GSTM3 or LOC129392920 or GSTO1 or GSTO2 or PTGES or LOC100969609 or GSTA4 or ENSPPAG00000034147 or MGST1 or MGST2 or LOC100975326 or GSTT2B or GSTM4 or MGST3 or LOC100975656 or HPGDS or GSTZ1 or GSTP1. PMID 9755286.
- 8(S)-HPETE + 2 GSH → 8(S)-HETE + GSSG + H2O in the cytosol. HMR_1063 (EC 1.13.11.31), encoded by ALOX12.
- 5(S)-HPETE + 2 GSH → 5(S)-HETE + GSSG + H2O in the mitochondria. Glutathione Peroxidase (EC 1.11.1.9), encoded by GPX2 or GPX6 or GPX3 or GPX8 or GPX7 or GPX4 or GPX5 or LOC100989391 or GPX1.
- 5(S)-HETE + 2 H+ + O2 → H2O + leukotriene B4 in the mitochondria. HMR_0964 (EC 1.13.11.31), encoded by ALOX12. PMID 1326548, 7929234.
- leukotriene B4 + NADP+ ⇌ H+ + NADPH + 5-oxo-12-HETE in the mitochondria. Carbonyl Reductase (NADPH) (EC 1.1.1.184), encoded by DHRS4. PMID 1326548, 7929234.
- 5(S)-HETE + NADP+ ⇌ H+ + NADPH + 5-oxo-ETE in the mitochondria. Carbonyl Reductase (NADPH) (EC 1.1.1.184), encoded by DHRS4. PMID 1326548, 7929234.
- O2 + 2 5-oxo-ETE → 2 5-oxo-12-HETE in the mitochondria. Arachidonate 12-Lipoxygenase (EC 1.13.11.31), no gene assigned. PMID 1326548, 7929234.
- 5(S)-HETE + 2 H+ + O2 → H2O + leukotriene B4 in the endoplasmic reticulum. HMR_0967 (EC 1.13.11.31), encoded by ALOX12. PMID 1326548, 7929234.
- H+ + leukotriene B4 + NADPH + O2 → H2O + NADP+ + 5,12,20-TriHETE in the endoplasmic reticulum. Leukotriene-B4 20-Monooxygenase (EC 1.14.13.30), encoded by CYP4F2 or CYP4F3 or CYP4F22. PMID 10224163, 2377602, 9837935.
- 5,12-DiHETE + H+ + NADPH + O2 → 5,12,20-TriHETE + H2O + NADP+ in the cytosol. Leukotriene-B4 20-Monooxygenase (EC 1.14.13.30), encoded by CYP4F11 or CYP4F2 or CYP4F8 or CYP4F3 or CYP4F22. PMID 9837935, 2377602, 10224163.
- arachidonate + O2 → 15(S)-HPETE in the cytosol. HMR_0983 (EC 1.13.11.33), encoded by ALOX15 or LOC100971127.
- arachidonate + O2 → 15(S)-HPETE in the nucleus. Arachidonate 15-Lipoxygenase (EC 1.13.11.33), encoded by ALOX15 or LOC100971127.
- 14,15-DiHETE ⇌ 15(S)-HPETE in the nucleus. HMR_1011 (EC 1.13.11.31), encoded by ALOX12. PMID 10224163.
- 15(S)-HPETE + O2 → 5,6-epoxytetraene + H2O2 in the nucleus. HMR_1016 (EC 1.13.11.34), encoded by ALOX5. PMID 9870464, 11323741.
- 5,6-epoxytetraene + H2O ⇌ lipoxin B4 in the nucleus. HMR_1021 (EC 3.3.2.9, 3.3.2.10), encoded by EPHX2 or EPHX1. PMID 11323741, 9870464.
- 5,6-epoxytetraene + H2O ⇌ lipoxin A4 in the nucleus. HMR_1026 (EC 3.3.2.9, 3.3.2.10), encoded by EPHX2 or EPHX1. PMID 9870464, 11323741.
- arachidonate + O2 → 15(S)-HPETE in the endoplasmic reticulum. Arachidonate 15-Lipoxygenase (EC 1.13.11.33), encoded by ALOX15 or LOC100971127.
- 15(S)-HPETE + O2 → 5,6-epoxytetraene + H2O2 in the endoplasmic reticulum. HMR_1017 (EC 1.13.11.34), encoded by ALOX5. PMID 9870464, 11323741.
- 5,6-epoxytetraene + H2O ⇌ lipoxin B4 in the endoplasmic reticulum. HMR_1022 (EC 3.3.2.9, 3.3.2.10), encoded by EPHX2 or EPHX1. PMID 11323741, 9870464.
- 5,6-epoxytetraene + H2O ⇌ lipoxin A4 in the endoplasmic reticulum. HMR_1027 (EC 3.3.2.9, 3.3.2.10), encoded by EPHX2 or EPHX1. PMID 9870464, 11323741.
- 15(S)-HETE + NADP+ → 15-oxoETE + H+ + NADPH in the cytosol. HMR_0989 (EC 1.1.1.232), no gene assigned.
- 15(S)-HETE + NAD+ → 15-oxoETE + H+ + NADH in the cytosol. HMR_0990 (EC 1.1.1.232), no gene assigned.
- 11,14,15-THETA ⇌ 11h-14,15-EETA + H2O in the cytosol. HMR_0994 (EC 1.14.14.1), encoded by ENSPPAG00000005917 or CYP2A13 or CYP4F11 or CYP3A43 or CYP2F1 or CYP1A2 or CYP4F8 or CYP4F12 or CYP19A1 or CYP2S1 or CYP2B6 or CYP4Z1 or CYP2A7 or CYP4B1 or CYP4X1 or CYP2C19 or CYP1A1 or CYP2E1 or CYP3A4 or CYP3A5 or CYP2C8 or CYP2J2 or CYP2U1 or CYP1B1.
- arachidonate + H+ + NADPH + O2 → 15(R)-HETE + H2O + NADP+ in the cytosol. HMR_0995 (EC 1.14.99.1), encoded by PTGS1 or PTGS2.
- 15(R)-HETE + O2 → (5S,6S)-epoxy-(15R)-hydroxy-ETE + H2O in the cytosol. HMR_0998 (EC 1.13.11.34), encoded by ALOX5. PMID 11323741, 9870464.
- (5S,6S)-epoxy-(15R)-hydroxy-ETE + H2O ⇌ 15-epi-lipoxin A4 in the cytosol. HMR_1002 (EC 3.3.2.9, 3.3.2.10), encoded by EPHX2 or EPHX1. PMID 11323741, 9870464.
- (5S,6S)-epoxy-(15R)-hydroxy-ETE + H2O ⇌ 15-epi-lipoxin B4 in the cytosol. HMR_1006 (EC 3.3.2.9, 3.3.2.10), encoded by EPHX2 or EPHX1. PMID 11323741, 9870464.
- arachidonate + H+ + NADPH + O2 → 15(R)-HETE + H2O + NADP+ in the endoplasmic reticulum. HMR_0997 (EC 1.14.99.1), encoded by PTGS1 or PTGS2.
- 15(R)-HETE + O2 → (5S,6S)-epoxy-(15R)-hydroxy-ETE + H2O in the endoplasmic reticulum. HMR_1000 (EC 1.13.11.34), encoded by ALOX5. PMID 11323741, 9870464.
- (5S,6S)-epoxy-(15R)-hydroxy-ETE + H2O ⇌ 15-epi-lipoxin A4 in the endoplasmic reticulum. HMR_1004 (EC 3.3.2.9, 3.3.2.10), encoded by EPHX2 or EPHX1. PMID 11323741, 9870464.
- (5S,6S)-epoxy-(15R)-hydroxy-ETE + H2O ⇌ 15-epi-lipoxin B4 in the endoplasmic reticulum. HMR_1008 (EC 3.3.2.9, 3.3.2.10), encoded by EPHX2 or EPHX1. PMID 11323741, 9870464.
- 14,15-DiHETE + 2 H+ + O2 → H2O + lipoxin B4 in the cytosol. HMR_1013 (EC 1.13.11.34), encoded by ALOX5. PMID 9870464, 11323741.
- 14,15-DiHETE + 2 H+ + O2 → H2O + lipoxin B4 in the nucleus. HMR_1014 (EC 1.13.11.34), encoded by ALOX5. PMID 9870464, 11323741.
- arachidonate + O2 → 12(S)-HPETE in the cytosol. HMR_1029 (EC 1.13.11.31), encoded by ALOX12.
- 12(S)-HPETE ⇌ hepoxilin B3 in the cytosol. HMR_1041 (EC 5.4.4.-), no gene assigned.
- H2O + hepoxilin B3 ⇌ trioxilin B3 in the cytosol. HMR_1042, no gene assigned.
- 12(S)-HPETE ⇌ hepoxilin A3 in the cytosol. HMR_1043 (EC 1.11.1.9), encoded by GPX2 or GPX6 or GPX3 or GPX8 or GPX7 or GPX4 or GPX5 or LOC100989391 or GPX1. PMID 9837935, 3942774, 2377602, 10224163.
- H2O + hepoxilin A3 ⇌ trioxilin A3 in the cytosol. HMR_1055 (EC 3.3.2.9, 3.3.2.10), encoded by EPHX2 or EPHX1. PMID 3942774.
- H+ + hepoxilin A3 + NADPH + O2 → 20-OH-hepoxilin A3 + H2O + NADP+ in the cytosol. HMR_1059 (EC 1.14.13.30), encoded by CYP4F11 or CYP4F2 or CYP4F8 or CYP4F3 or CYP4F22. PMID 9837935, 2377602, 10224163.
- arachidonate + O2 → 12(S)-HPETE in the extracellular. Arachidonate:Oxygen 12-Oxidoreductase (EC 1.13.11.31), encoded by ALOX12.
- 12(S)-HPETE ⇌ hepoxilin A3 in the extracellular. HMR_1045 (EC 1.11.1.9), encoded by GPX2 or GPX6 or GPX3 or GPX8 or GPX7 or GPX4 or GPX5 or LOC100989391 or GPX1. PMID 9837935, 3942774, 2377602, 10224163.
- arachidonate + O2 → 12(S)-HPETE in the endoplasmic reticulum. Arachidonate:Oxygen 12-Oxidoreductase (EC 1.13.11.31), encoded by ALOX12.
- 12(S)-HPETE + 2 GSH → 12(S)-HETE + GSSG + H2O in the endoplasmic reticulum. Arachidonate 12-Lipoxygenase (EC 1.13.11.31), encoded by ALOX12.
- 12(S)-HETE + H+ + NADPH + O2 → 12,20-diHETE + H2O + NADP+ in the endoplasmic reticulum. HMR_1072 (EC 1.14.13.30), encoded by CYP4F11 or CYP4F2 or CYP4F8 or CYP4F3 or CYP4F22. PMID 3040745.
- 12(S)-HETE + 2 H+ + O2 → H2O + leukotriene B4 in the endoplasmic reticulum. Arachidonate 5-Lipoxygenase (EC 1.13.11.34), encoded by ALOX5. PMID 9837935, 2377602, 10224163.
- 12(S)-HPETE ⇌ hepoxilin A3 in the endoplasmic reticulum. HMR_1049 (EC 1.11.1.9), encoded by GPX2 or GPX6 or GPX3 or GPX8 or GPX7 or GPX4 or GPX5 or LOC100989391 or GPX1. PMID 9837935, 3942774, 2377602, 10224163.
- GSH + hepoxilin A3 ⇌ hepoxilin A3-c in the endoplasmic reticulum. HMR_1053 (EC 2.5.1.18), encoded by GSTK1 or ENSPPAG00000024775 or GSTM3 or LOC129392920 or GSTO1 or GSTO2 or PTGES or LOC100969609 or GSTA4 or ENSPPAG00000034147 or MGST1 or MGST2 or LOC100975326 or GSTT2B or GSTM4 or MGST3 or LOC100975656 or HPGDS or GSTZ1 or GSTP1. PMID 9755286.
- H2O + hepoxilin A3 ⇌ trioxilin A3 in the endoplasmic reticulum. HMR_1057 (EC 3.3.2.9, 3.3.2.10), encoded by EPHX2 or EPHX1. PMID 3942774.
- H+ + hepoxilin A3 + NADPH + O2 → 20-OH-hepoxilin A3 + H2O + NADP+ in the endoplasmic reticulum. HMR_1061 (EC 1.14.13.30), encoded by CYP4F11 or CYP4F2 or CYP4F8 or CYP4F3 or CYP4F22. PMID 9837935, 2377602, 10224163.
- arachidonate + O2 → 8(S)-HPETE in the cytosol. HMR_1062 (EC 1.13.11.31), encoded by ALOX12.
- arachidonate + O2 → (11R)-HPETE in the cytosol. HMR_1064 (EC 1.13.11.31), encoded by ALOX12.
- arachidonate + glycerol + 5 H+ → 2 H2O + noladin-ether in the cytosol. HMR_1079 (EC 3.5.1.99), encoded by FAAH.
- arachidonyl-CoA + H2O → arachidonate + CoA + H+ in the peroxisome. HMR_3015 (EC 3.1.2.2, 3.1.2.22), encoded by ACOT7 or ACOT2 or ENSPPAG00000012443 or BAAT or ACOT4 or PPT1 or ENSPPAG00000043555. PMID 10092594, 6151837.
- arachidonate + O2 → 15(S)-HPETE in the peroxisome. Arachidonate 15-Lipoxygenase (EC 1.13.11.33), encoded by ALOX15 or LOC100971127.
- 15(S)-HPETE + O2 → 5,6-epoxytetraene + H2O2 in the peroxisome. HMR_1018 (EC 1.13.11.34), encoded by ALOX5. PMID 9870464, 11323741.
- 5,6-epoxytetraene + H2O ⇌ lipoxin B4 in the peroxisome. HMR_1023 (EC 3.3.2.9, 3.3.2.10), encoded by EPHX2 or EPHX1. PMID 11323741, 9870464.
- 5,6-epoxytetraene + H2O ⇌ lipoxin A4 in the peroxisome. HMR_1028 (EC 3.3.2.9, 3.3.2.10), encoded by EPHX2 or EPHX1. PMID 9870464, 11323741.
- arachidonate + H+ + NADPH + O2 → 15(R)-HETE + H2O + NADP+ in the peroxisome. HMR_0996 (EC 1.14.99.1), encoded by PTGS1 or PTGS2.
- 15(R)-HETE + O2 → (5S,6S)-epoxy-(15R)-hydroxy-ETE + H2O in the peroxisome. HMR_0999 (EC 1.13.11.34), encoded by ALOX5. PMID 11323741, 9870464.
- (5S,6S)-epoxy-(15R)-hydroxy-ETE + H2O ⇌ 15-epi-lipoxin A4 in the peroxisome. HMR_1003 (EC 3.3.2.9, 3.3.2.10), encoded by EPHX2 or EPHX1. PMID 11323741, 9870464.
- (5S,6S)-epoxy-(15R)-hydroxy-ETE + H2O ⇌ 15-epi-lipoxin B4 in the peroxisome. HMR_1007 (EC 3.3.2.9, 3.3.2.10), encoded by EPHX2 or EPHX1. PMID 11323741, 9870464.
- arachidonate + O2 → 12(S)-HPETE in the peroxisome. HMR_1034 (EC 1.13.11.31), encoded by ALOX12.
- 12(S)-HPETE ⇌ hepoxilin A3 in the peroxisome. HMR_1048 (EC 1.11.1.9), encoded by GPX2 or GPX6 or GPX3 or GPX8 or GPX7 or GPX4 or GPX5 or LOC100989391 or GPX1. PMID 9837935, 3942774, 2377602, 10224163.
- GSH + hepoxilin A3 ⇌ hepoxilin A3-c in the peroxisome. HMR_1054 (EC 2.5.1.18), encoded by GSTK1 or ENSPPAG00000024775 or GSTM3 or LOC129392920 or GSTO1 or GSTO2 or PTGES or LOC100969609 or GSTA4 or ENSPPAG00000034147 or MGST1 or MGST2 or LOC100975326 or GSTT2B or GSTM4 or MGST3 or LOC100975656 or HPGDS or GSTZ1 or GSTP1. PMID 9755286.
- H2O + hepoxilin A3 ⇌ trioxilin A3 in the peroxisome. HMR_1058 (EC 3.3.2.9, 3.3.2.10), encoded by EPHX2 or EPHX1. PMID 3942774.
- O2 + 15(R)-HETE → H2O + (5S,6S)-epoxy-(15R)-hydroxy-ETE in the nucleus. Arachidonate 5-Lipoxygenase (EC 1.13.11.34), encoded by ALOX5. PMID 11323741, 9870464.
- arachidonate + FADH2 + O2 → FAD + H2O + 11,12-EET in the endoplasmic reticulum. Unspecific Monooxygenase (EC 1.14.14.1), encoded by ENSPPAG00000005917 or CYP2A13 or CYP4F11 or CYP3A43 or CYP2F1 or CYP1A2 or CYP4F8 or CYP4F12 or CYP19A1 or CYP2S1 or CYP2B6 or CYP4Z1 or CYP2A7 or CYP4B1 or CYP4X1 or CYP1A1 or CYP2E1 or CYP3A4 or CYP3A5 or CYP2C8 or CYP2J2 or CYP1B1. PMID 8651708.
- 5(S)-HETE + H+ + NADPH + O2 → H2O + NADP+ + 20-hydroxy-5S-HETE in the endoplasmic reticulum. Leukotriene-B4 20-Monooxygenase (EC 1.14.13.30), encoded by CYP4F2 or CYP4F3 or CYP4F22. PMID 1326548, 7929234.
- O2 + 2 5(S)-HETE → 2 5,15-DiHETE in the nucleus. Arachidonate 5-Lipoxygenase (EC 1.13.11.34), encoded by ALOX5. PMID 1326548, 7929234.
- NADP+ + 5(S)-HETE ⇌ H+ + NADPH + 5-oxo-ETE in the peroxisome. Carbonyl Reductase (NADPH) (EC 1.1.1.184), encoded by DHRS4. PMID 1326548, 7929234.
- O2 + 2 5-oxo-ETE → 2 5-oxo-12-HETE in the peroxisome. Arachidonate 12-Lipoxygenase (EC 1.13.11.31), no gene assigned. PMID 1326548, 7929234.
- leukotriene B4 + NADP+ ⇌ H+ + NADPH + 5-oxo-12-HETE in the peroxisome. Carbonyl Reductase (NADPH) (EC 1.1.1.184), encoded by DHRS4. PMID 1326548, 7929234.
- O2 + 2 12(S)-HETE → 2 leukotriene B4 in the nucleus. Arachidonate 5-Lipoxygenase (EC 1.13.11.34), encoded by ALOX5. PMID 10224163, 2377602, 9837935.
- 12(S)-HPETE ⇌ hepoxilin A3 in the mitochondria. Glutathione Peroxidase (EC 1.11.1.9), encoded by GPX4 or GPX1. PMID 10224163, 2377602, 3942774, 9837935.
- GSH + hepoxilin A3 ⇌ hepoxilin A3-c in the mitochondria. Glutathione Transferase (EC 2.5.1.18), encoded by GSTK1 or MGST1 or GSTZ1. PMID 9755286.
- 12(S)-HPETE ⇌ hepoxilin A3 in the nucleus. Glutathione Peroxidase (EC 1.11.1.9), encoded by GPX4. PMID 10224163, 2377602, 3942774, 9837935.
- O2 + 2 5(S)-HETE → 2 leukotriene B4 in the nucleus. Arachidonate 12-Lipoxygenase (EC 1.13.11.31), no gene assigned. PMID 1326548, 7929234.
- O2 + 2 5(S)-HETE → 2 leukotriene B4 in the peroxisome. Arachidonate 12-Lipoxygenase (EC 1.13.11.31), no gene assigned. PMID 1326548, 7929234.

Genes: ENSPPAG00000005917, CYP2A13, CYP4F11, CYP3A43, CYP2F1, CYP1A2, CYP4F8, CYP4F12, CYP19A1, CYP2S1, CYP2B6, CYP4Z1, CYP2A7, CYP4B1, CYP4X1, CYP2C19, CYP1A1, CYP2E1, CYP3A4, CYP3A5, CYP2C8, CYP2J2, CYP2U1, CYP1B1, CYP4A22, CYP4A11, EPHX2, EPHX1, ALOX5, GPX2, GPX6, GPX3, GPX8, GPX7, GPX4, GPX5, LOC100989391, GPX1, ALOX12, CYP4F2, CYP4F3, CYP4F22, CBR3, CBR1, DHRS4, ALOX15, LOC100971127, PTGS1, PTGS2, GSTK1, ENSPPAG00000024775, GSTM3, LOC129392920, GSTO1, GSTO2, PTGES, LOC100969609, GSTA4, ENSPPAG00000034147, MGST1, MGST2, LOC100975326, GSTT2B, GSTM4, MGST3, LOC100975656, HPGDS, GSTZ1, GSTP1, ACOT7, ACOT2, ACOX3, SLC27A3, AASDH, HSD17B10, ACSF3, HADH, ACOT8, ECHS1, ACOX1, BAAT, ACOT4, ACAA2, HADHB, SLC27A4, ACSF2, HSD17B4, SLC27A1, SLC27A2, ENSPPAG00000043217, ACAA1, HADHA, PTGR1, TECRL, HSD17B12, FAAH, ENSPPAG00000012443, PPT1, ENSPPAG00000043555